# Novobiocin biosynthesis - Bordetella flabilis
KEGG pathway bfz00401
Organism: Bordetella flabilis (Prokaryotes > Bacteria > Betaproteobacteria > Bordetella)
Derived from the reference map by orthology, which does not show that the pathway is active here.
Class: Metabolism > Biosynthesis of other secondary metabolites

[Reactions]
* L-Tyrosine <=> 3-(4-Hydroxyphenyl)pyruvate. L-Tyrosine + 2-Oxoglutarate <=> 3-(4-Hydroxyphenyl)pyruvate + L-Glutamate (R00734, EC 2.6.1.1, 2.6.1.57, 2.6.1.9). Catalysed by aspartate aminotransferase: BAU07_03700, BAU07_20695, BAU07_21180, BAU07_23435; histidinol-phosphate aminotransferase: BAU07_00695, BAU07_08285, BAU07_17350; aromatic-amino-acid transaminase: BAU07_10120.
* Prephenate => 3-(4-Hydroxyphenyl)pyruvate. Prephenate + NAD+ <=> 3-(4-Hydroxyphenyl)pyruvate + CO2 + NADH + H+ (R01728, EC 1.3.1.12). Catalysed by prephenate dehydrogenase: BAU07_08290.
